One subsystem of KBase model GCF_000025685.1, a genome-scale metabolic model of Haloferax volcanii DS2: 19 reactions and 29 genes.
The model file names no subsystems; reactions are grouped by the subsystem or pathway that their identifiers have in BiGG, VMH, KEGG or MetaCyc, so a group may be only a fragment of its pathway.

1. ATP:L-aspartate 4-phosphotransferase, EC 2.7.2.4
   ATP + L-Aspartate <=> ADP + 4-Phospho-L-aspartate  (cytosol)
   Genes: HVO_RS04740

2. L-Aspartate-4-semialdehyde:NADP+ oxidoreductase (phosphorylating), EC 1.2.1.11
   NADPH + H+ + 4-Phospho-L-aspartate => NADP + Phosphate + L-Aspartate4-semialdehyde  (cytosol)
   Genes: asd

3. L-Homoserine:NAD+ oxidoreductase, EC 1.1.1.3
   NAD + L-Homoserine <=> NADH + H+ + L-Aspartate4-semialdehyde  (cytosol)
   Genes: HVO_RS06430 and HVO_RS07590

4. L-Homoserine:NADP+ oxidoreductase, EC 1.1.1.3
   NADP + L-Homoserine <=> NADPH + H+ + L-Aspartate4-semialdehyde  (cytosol)
   Genes: HVO_RS06430 and HVO_RS07590

5. ATP:(R)-glycerate 3-phosphotransferase, EC 2.7.1.31
   ATP + Glycerate <=> ADP + H+ + 3-Phosphoglycerate  (cytosol)
   Genes: HVO_RS12160

6. 3-Phospho-D-glycerate:NAD+ 2-oxidoreductase, EC 1.1.1.95
   NAD + 3-Phosphoglycerate <=> NADH + H+ + 3-Phosphonooxypyruvate  (cytosol)
   Genes: ddh and HVO_RS05285 and HVO_RS17485 and serA and HVO_RS01285

7. Sarcosine:oxygen oxidoreductase (demethylating), EC 1.5.3.1
   H2O + O2 + Sarcosine => H2O2 + Glycine + Formaldehyde  (cytosol)
   Genes: HVO_RS18965

8. 5,10-Methylenetetrahydrofolate:glycine hydroxymethyltransferase, EC 2.1.2.1
   H2O + Glycine + 5-10-Methylenetetrahydrofolate <=> L-Serine + Tetrahydrofolate  (cytosol)
   Genes: glyA and glyA

9. L-Serine:pyruvate aminotransferase, EC 2.6.1.51
   Pyruvate + L-Serine <=> L-Alanine + Hydroxypyruvate  (cytosol)
   Genes: HVO_RS17600

10. L-serine hydro-lyase [adding 1-C-(indol-3-yl)glycerol 3-phosphate; L-tryptophan and glyceraldehyde-3-phosphate-forming], EC 4.2.1.20
   L-Serine + Indoleglycerol phosphate => H2O + L-Tryptophan + Glyceraldehyde3-phosphate  (cytosol)
   Genes: trpA and trpB

11. S-aminomethyldihydrolipoylprotein:(6S)-tetrahydrofolate aminomethyltransferase (ammonia-forming), EC 2.1.2.10
   Tetrahydrofolate + S-Aminomethyldihydrolipoylprotein => NH3 + 5-10-Methylenetetrahydrofolate + Dihydrolipolprotein  (cytosol)
   Genes: gcvT and gcvH

12. dihydrolipoylprotein:NAD+ oxidoreductase, EC 1.8.1.4
   NAD + Dihydrolipolprotein <=> NADH + H+ + Lipoylprotein  (cytosol)
   Genes: gcvH or (gcvPB and gcvPA and gcvH)

13. glycine:lipoylprotein oxidoreductase (decarboxylating and acceptor-aminomethylating), EC 1.4.4.2
   Glycine + H+ + Lipoylprotein => CO2 + S-Aminomethyldihydrolipoylprotein  (cytosol)
   Genes: gcvPB or gcvPA

14. L-threonine acetaldehyde-lyase (glycine-forming), EC 4.1.2.5
   L-Threonine <=> Glycine + Acetaldehyde  (cytosol)
   Genes: HVO_RS05885

15. ATP:L-homoserine O-phosphotransferase, EC 2.7.1.39
   ATP + L-Homoserine <=> ADP + H+ + O-Phospho-L-homoserine  (cytosol)
   Genes: HVO_RS15955

16. O-phospho-L-homoserine phosphate-lyase (adding water;L-threonine-forming), EC 4.2.3.1, 4.2.99.2
   H2O + O-Phospho-L-homoserine => Phosphate + L-Threonine  (cytosol)
   Genes: HVO_RS08625 and thrC and HVO_RS06970

17. L-threonine ammonia-lyase (2-oxobutanoate-forming), EC 4.3.1.19
   L-Threonine => NH3 + 2-Oxobutyrate  (cytosol)
   Genes: ilvA and ilvA and HVO_RS01275

18. O-phospho-L-serine phosphohydrolase, EC 3.1.3.3
   H2O + phosphoserine => Phosphate + L-Serine  (cytosol)
   Genes: serB and HVO_RS08920

19. L-cystathionine cysteine-lyase (deaminating; 2-oxobutanoate-forming), EC 4.4.1.1
   H2O + Cystathionine => NH3 + L-Cysteine + 2-Oxobutyrate  (cytosol)
   Genes: HVO_RS17990

Subsystem: Glycine, serine and threonine metabolism